Complex: Predicted complex ASH2L-BOD1-BOD1L1-DPY30 and others
Organism: Homo sapiens
Complex Portal accession: CPX-15504

Components:
1. SETD1A (Histone-lysine N-methyltransferase SETD1A, UniProt O15047)
2. KDM6A (Lysine-specific demethylase 6A, UniProt O15550)
3. KMT2A (Histone-lysine N-methyltransferase 2A, UniProt Q03164)
4. RBBP5 (Retinoblastoma-binding protein 5, UniProt Q15291)
5. KMT2C (Histone-lysine N-methyltransferase 2C, UniProt Q8NEZ4)
6. BOD1L1 (Biorientation of chromosomes in cell division protein 1-like 1, UniProt Q8NFC6)
7. BOD1 (Biorientation of chromosomes in cell division protein 1, UniProt Q96IK1)
8. DPY30 (Protein dpy-30 homolog, UniProt Q9C005)
9. ASH2L (Set1/Ash2 histone methyltransferase complex subunit ASH2, UniProt Q9UBL3)
10. SETD1B (Histone-lysine N-methyltransferase SETD1B, UniProt Q9UPS6)
11. HCFC2 (Host cell factor 2, UniProt Q9Y5Z7)

hu.MAP: huMAP3_05226.1
Evidence: machine learning method evidence used in automatic assertion (ECO:0008004)